A KEGG organism pathway
Organism: Cronobacter condimenti (Prokaryotes > Bacteria > Enterobacteria > Cronobacter)
Derived from the reference map by orthology, which does not show that the pathway is active here.

## Reaction sequence 1
1. D-Glyceraldehyde 3-phosphate + Pyruvate <=> 1-Deoxy-D-xylulose 5-phosphate. Pyruvate + D-Glyceraldehyde 3-phosphate <=> 1-Deoxy-D-xylulose 5-phosphate + CO2 (R05636, EC 2.2.1.7). Catalysed by 1-deoxy-D-xylulose-5-phosphate synthase: AFK62_05030.
2. 1-Deoxy-D-xylulose 5-phosphate => 2-C-Methyl-D-erythritol 4-phosphate. 2-C-Methyl-D-erythritol 4-phosphate + NADP+ <=> 1-Deoxy-D-xylulose 5-phosphate + NADPH + H+ (R05688, EC 1.1.1.267). Catalysed by 1-deoxy-D-xylulose-5-phosphate reductoisomerase: AFK62_04030.
3. 2-C-Methyl-D-erythritol 4-phosphate => 4-(Cytidine 5'-diphospho)-2-C-methyl-D-erythritol. 2-C-Methyl-D-erythritol 4-phosphate + CTP <=> 4-(Cytidine 5'-diphospho)-2-C-methyl-D-erythritol + Diphosphate (R05633, EC 2.7.7.60). Catalysed by 2-C-methyl-D-erythritol 4-phosphate cytidylyltransferase: AFK62_15665.
4. 4-(Cytidine 5'-diphospho)-2-C-methyl-D-erythritol => 2-Phospho-4-(cytidine 5'-diphospho)-2-C-methyl-D-erythritol. 4-(Cytidine 5'-diphospho)-2-C-methyl-D-erythritol + ATP <=> 2-Phospho-4-(cytidine 5'-diphospho)-2-C-methyl-D-erythritol + ADP (R05634, EC 2.7.1.148). Catalysed by 4-diphosphocytidyl-2-C-methyl-D-erythritol kinase: AFK62_10950.
5. 2-Phospho-4-(cytidine 5'-diphospho)-2-C-methyl-D-erythritol => 2-C-Methyl-D-erythritol 2,4-cyclodiphosphate. 2-Phospho-4-(cytidine 5'-diphospho)-2-C-methyl-D-erythritol <=> 2-C-Methyl-D-erythritol 2,4-cyclodiphosphate + CMP (R05637, EC 4.6.1.12). Catalysed by 2-C-methyl-D-erythritol 2,4-cyclodiphosphate synthase: ispF (AFK62_15660).
6. 2-C-Methyl-D-erythritol 2,4-cyclodiphosphate => 1-Hydroxy-2-methyl-2-butenyl 4-diphosphate. 2-C-Methyl-D-erythritol 2,4-cyclodiphosphate + 2 Reduced ferredoxin <=> 1-Hydroxy-2-methyl-2-butenyl 4-diphosphate + H2O + 2 Oxidized ferredoxin (R08689, EC 1.17.7.1). Catalysed by (E)-4-hydroxy-3-methylbut-2-enyl-diphosphate synthase: AFK62_14725. Alternatively: 1-Hydroxy-2-methyl-2-butenyl 4-diphosphate + H2O + Oxidized flavodoxin <=> 2-C-Methyl-D-erythritol 2,4-cyclodiphosphate + Reduced flavodoxin (R10859, EC 1.17.7.3). Catalysed by (E)-4-hydroxy-3-methylbut-2-enyl-diphosphate synthase: AFK62_14725.
7. 1-Hydroxy-2-methyl-2-butenyl 4-diphosphate => Isopentenyl diphosphate. 1-Hydroxy-2-methyl-2-butenyl 4-diphosphate + 2 Reduced ferredoxin + 2 H+ <=> Isopentenyl diphosphate + 2 Oxidized ferredoxin + H2O (R05884, EC 1.17.7.4). Catalysed by 4-hydroxy-3-methylbut-2-en-1-yl diphosphate reductase: ispH (AFK62_03410).
8. Isopentenyl diphosphate <=> Dimethylallyl diphosphate (R01123, EC 5.3.3.2). Catalysed by isopentenyl-diphosphate Delta-isomerase: AFK62_16815.

## Reaction sequence 2
1. Dimethylallyl diphosphate + Isopentenyl diphosphate => Geranyl diphosphate. Dimethylallyl diphosphate + Isopentenyl diphosphate <=> Diphosphate + Geranyl diphosphate (R01658, EC 2.5.1.1). Catalysed by farnesyl diphosphate synthase: AFK62_05035; geranylgeranyl diphosphate synthase, type II: AFK62_16810.
2. Geranyl diphosphate + Isopentenyl diphosphate => trans,trans-Farnesyl diphosphate. Geranyl diphosphate + Isopentenyl diphosphate <=> Diphosphate + trans,trans-Farnesyl diphosphate (R02003, EC 2.5.1.10). Catalysed by farnesyl diphosphate synthase: AFK62_05035; geranylgeranyl diphosphate synthase, type II: AFK62_16810.
3. trans,trans-Farnesyl diphosphate + Isopentenyl diphosphate => Geranylgeranyl diphosphate. trans,trans-Farnesyl diphosphate + Isopentenyl diphosphate <=> Diphosphate + Geranylgeranyl diphosphate (R02061, EC 2.5.1.29). Catalysed by geranylgeranyl diphosphate synthase, type II: AFK62_16810.

## Further reactions
* Acetyl-CoA <=> Acetoacetyl-CoA. 2 Acetyl-CoA <=> CoA + Acetoacetyl-CoA (R00238, EC 2.3.1.9). Catalysed by acetyl-CoA C-acetyltransferase: AFK62_16080.
* trans-Anhydromevalonate 5-phosphate => Isopentenyl phosphate. trans-Anhydromevalonate 5-phosphate <=> Isopentenyl phosphate + CO2 (R12895, EC 4.1.1.126). Catalysed by flavin prenyltransferase: AFK62_13555, AFK62_15610.
* 1-Hydroxy-2-methyl-2-butenyl 4-diphosphate => Dimethylallyl diphosphate. Dimethylallyl diphosphate + 2 Oxidized ferredoxin + H2O <=> 1-Hydroxy-2-methyl-2-butenyl 4-diphosphate + 2 Reduced ferredoxin + 2 H+ (R08210, EC 1.17.7.4). Catalysed by 4-hydroxy-3-methylbut-2-en-1-yl diphosphate reductase: ispH.
* trans,trans-Farnesyl diphosphate => di-trans,poly-cis-Undecaprenyl diphosphate. trans,trans-Farnesyl diphosphate + 8 Isopentenyl diphosphate <=> di-trans,poly-cis-Undecaprenyl diphosphate + 8 Diphosphate (R06447, EC 2.5.1.31). Catalysed by undecaprenyl diphosphate synthase: AFK62_04035.
* trans,trans-Farnesyl diphosphate => all-trans-Octaprenyl diphosphate. trans,trans-Farnesyl diphosphate + 5 Isopentenyl diphosphate <=> all-trans-Octaprenyl diphosphate + 5 Diphosphate (R09248, EC 2.5.1.90). Catalysed by octaprenyl-diphosphate synthase: AFK62_02190.

Name of this pathway: Terpenoid backbone biosynthesis - Cronobacter condimenti
KEGG pathway ccon00900
Class: Metabolism > Metabolism of terpenoids and polyketides

## Modules complete in this genome
* C10-C20 isoprenoid biosynthesis, bacteria (M00364)
* C5 isoprenoid biosynthesis, non-mevalonate pathway (M00096)
